AGORA2 Gordonia terrae NBRC 100016: Ascorbate and aldarate metabolism
Organism: Gordonia terrae NBRC 100016
6 reactions and 5 genes.
Reactions are grouped by the subsystem they have in other AGORA2 strains.

- 2-Dehydro-3-deoxy-L-pentonate -> 2,5-Dioxopentanoate + H2O in the cytoplasm. 2-Dehydro-3-deoxy-L-arabinonate hydro-lyase (EC 4.2.1.43), encoded by g.241256.CDS.3844. MetaNetX MNXR7131.
- D-glucarate(2-) -> 5-Dehydro-4-deoxy-D-glucarate + H2O in the cytoplasm. glucarate dehydratase (EC 4.2.1.40), encoded by g.241256.CDS.1010 or g.241256.CDS.1262. MetaNetX MNXR2675.
- 5-Dehydro-4-deoxy-D-glucarate + H+ -> 2,5-Dioxopentanoate + CO2 + H2O in the cytoplasm. 5-Dehydro-4-deoxy-D-glucarate hydro-lyase (decarboxylating), irreversible, encoded by g.241256.CDS.1400.
- D-glucarate(2-) -> 2-Dehydro-3-deoxy-D-glucarate + H2O in the cytoplasm. D-glucarate hydro-lyase (EC 4.2.1.40), encoded by g.241256.CDS.1010 or g.241256.CDS.1262. MetaNetX MNXR17798.
- L-ascorbate + H+ <-> L-xylo-Hexulonolactone in the cytoplasm. L-gulono-1,4-lactone oxidase (EC 1.1.3.8), encoded by g.241256.CDS.1782. MetaNetX MNXR93671.
- L-gulono-1,4-lactone + O2 -> Hydrogen peroxide + L-xylo-Hexulonolactone in the cytoplasm. L-gulono-1,4-lactone oxidase (EC 1.1.3.8), encoded by g.241256.CDS.1782. MetaNetX MNXR5634.